# Cell cycle organisation > DNA replication > initiation

Organism: Brachypodium distachyon
Source: MapMan bin assignment (PLAZA 5.0)

Cell cycle organisation > DNA replication > initiation > auxiliary factor (CDC45) (1):
- LOC100821976 (cell division control protein 45 homolog)

Cell cycle organisation > DNA replication > initiation > MCM8-9 auxiliary complex (2):
LOC100846668 LOC100830613

Cell cycle organisation > DNA replication > initiation > CDC45-recruitment factor (MCM10) (1):
- LOC100835056 (protein MCM10 homolog)

Cell cycle organisation > DNA replication > initiation > replicated DNA checkpoint protein (TopBP1) (1):
LOC100841278

Cell cycle organisation > DNA replication > initiation > GINS DNA replication fork maintenance complex (5):
- LOC100823089 (DNA replication complex GINS protein PSF1)
- LOC100825702 (DNA replication complex GINS protein SLD5)
- LOC100829131 (probable DNA replication complex GINS protein PSF3)
- LOC100838674 (DNA replication complex GINS protein PSF2)
- LOC100838810 (probable DNA replication complex GINS protein PSF3)

Identifier: 13.2.2
Parent bin: Cell cycle organisation > DNA replication
Child terms with annotated genes: Cell cycle organisation > DNA replication > initiation > auxiliary factor (CDC45) (1); Cell cycle organisation > DNA replication > initiation > MCM8-9 auxiliary complex (2); Cell cycle organisation > DNA replication > initiation > CDC45-recruitment factor (MCM10) (1); Cell cycle organisation > DNA replication > initiation > replicated DNA checkpoint protein (TopBP1) (1); Cell cycle organisation > DNA replication > initiation > GINS DNA replication fork maintenance complex (5)
